Photosynthesis > photophosphorylation > ATP synthase complex > assembly > assembly factor (CGL160)
Saccharum spontaneum, MapMan bin assignment (PLAZA 5.0)

Identifier: 1.1.9.3.1
Parent bin: Photosynthesis > photophosphorylation > ATP synthase complex > assembly

Genes assigned to this bin (3):
- Sspon.03G0009200-1A
- Sspon.03G0009200-2C
- Sspon.03G0009200-3D
